Galactose metabolism in Thioalkalivibrio versutus

Class: Carbohydrate metabolism. Proteins placed by automatic annotation (unreviewed entries).

Member: UDP-glucose 4-epimerase (EC 5.1.3.2). Genes: TVD_00230 (A0A0G3FY47)
  UDP-alpha-D-glucose = UDP-alpha-D-galactose [RHEA:22168]
